Organism: Musa acuminata
Source: MapMan bin assignment (PLAZA 5.0)

Genes assigned to this bin (1):
- Ma06_g21330

MapMan bin: Protein biosynthesis > ribosome biogenesis > large ribosomal subunit (LSU) > LSU processome > pre-60S ribosomal subunit nuclear export > NOC export complexes > component NOC3
Identifier: 17.1.2.2.2.1.3
Parent bin: Protein biosynthesis > ribosome biogenesis > large ribosomal subunit (LSU) > LSU processome > pre-60S ribosomal subunit nuclear export > NOC export complexes
